MapMan bin: RNA biosynthesis > transcriptional regulation > transcription factor (ELF3)
Species: Calamus simplicifolius
Database: MapMan bin assignment (PLAZA 5.0)
Identifier: 15.5.27
Parent bin: RNA biosynthesis > transcriptional regulation

Genes assigned to this bin (4):
CALSI_Maker00007336 CALSI_Maker00000229 CALSI_Maker00004712 CALSI_Maker00007327
